Glycerol degradation via glycerol kinase pathway in Streptomyces dangxiongensis

Class: Polyol metabolism. Proteins placed by automatic annotation (unreviewed entries).

Sub-pathway: sn-glycerol 3-phosphate from glycerol
Step 1 of 1: glycerol kinase (EC 2.7.1.30). Genes: glpK (D9753_28560, A0A3G2JIE1), glpK (D9753_33425, A0A3G2JKV6)
  glycerol + ATP = sn-glycerol 3-phosphate + ADP + H(+) [RHEA:21644]
